7,8-dihydroneopterin triphosphate biosynthesis in Gossypium armourianum

Class: Cofactor biosynthesis. Proteins placed by automatic annotation (unreviewed entries).

Other members. Genes: Goarm_010765 (A0A7J9IUP4)
